Naphthalene degradation - Octadecabacter sp. SW4
KEGG pathway oct00626
Organism: Octadecabacter sp. SW4 (Prokaryotes > Bacteria > Alphaproteobacteria > Octadecabacter)
The steps and any description are KEGG's general ones. This genome's genes are matched to them by orthology.
Class: Metabolism > Xenobiotics biodegradation and metabolism

## Reactions
1-Hydroxymethylnaphthalene => 1-Naphthaldehyde. 1-Hydroxymethylnaphthalene + NAD+ <=> 1-Naphthaldehyde + NADH + H+ (R06917, EC 1.1.1.1). Catalysed by S-(hydroxymethyl)glutathione dehydrogenase / alcohol dehydrogenase: FTO60_00525; alcohol dehydrogenase, propanol-preferring: FTO60_06190.
(2-Naphthyl)methanol => 2-Naphthaldehyde. (2-Naphthyl)methanol + NAD+ <=> 2-Naphthaldehyde + NADH + H+ (R06927, EC 1.1.1.1). Catalysed by S-(hydroxymethyl)glutathione dehydrogenase / alcohol dehydrogenase: FTO60_00525; alcohol dehydrogenase, propanol-preferring: FTO60_06190.
